Isoprenoid biosynthesis in Clostridium cellulosi

Genome GCA_000953215.1 (Clostridia); 8 of 18 orthologous groups present.

- GpsA, Glycerol-3-phosphate dehydrogenase (COG0240; EC 1.1.1.94): CCDG5_1384 (CDZ24498.1, 339 aa)
- Dxr, 1-deoxy-D-xylulose 5-phosphate reductoisomerase (COG0743; EC 1.1.1.267): CCDG5_1646 (CDZ24754.1, 391 aa)
- IspA, Geranylgeranyl pyrophosphate synthase (COG0142; EC 2.5.1.10): CCDG5_1054 (CDZ24171.1, 298 aa)
- IspD, 2-C-methyl-D-erythritol 4-phosphate cytidylyltransferase (COG1211; EC 2.7.7.60): CCDG5_0724 (CDZ23853.1, 248 aa), CCDG5_1838 (CDZ24936.1, 239 aa)
- IspE, 4-diphosphocytidyl-2-C-methyl-D-erythritol 2-phosphate synthase (COG1947; EC 2.7.1.148): CCDG5_1370 (CDZ24484.1, 266 aa)
- IspF, 2-C-methyl-D-erythritol 2,4-cyclodiphosphate synthase (COG0245; EC 4.6.1.12): CCDG5_0725 (CDZ23854.1, 155 aa)
- IspG, 4-hydroxy-3-methylbut-2-enyl diphosphate synthase IspG/GcpE (COG0821; EC 1.17.7.1;EC 1.17.7.3): CCDG5_1644 (CDZ24752.1, 348 aa)
- IspH, 4-Hydroxy-3-methylbut-2-enyl diphosphate reductase IspH (COG0761; EC 1.17.7.4): CCDG5_1099 (CDZ24216.1, 672 aa)
Not found in this genome: GlpA (COG0578), DAK1 (COG2376), GldA (COG0371), PksG (COG3425), HMG1 (COG1257), ERG12 (COG1577), ERG8 (COG3890), MVD1 (COG3407), Idi (COG1443), LldD (COG1304)
